Pathway: Oxidative phosphorylation - Qipengyuania soli
KEGG pathway qso00190
Organism: Qipengyuania soli (Prokaryotes > Bacteria > Alphaproteobacteria > Qipengyuania)
The steps and any description are KEGG's general ones. This genome's genes are matched to them by orthology.
Class: Metabolism > Energy metabolism

[Reactions]
* Ubiquinone + NADH + H+ => Ubiquinol + NAD+. Ubiquinone + NADH + H+ + 4 H+ <=> Ubiquinol + NAD+ + 4 H+ (R11945, EC 7.1.1.2). Catalysed by NADH-quinone oxidoreductase subunit A: ndhC (IRL76_06130).

[Other genes on the map]
* IRL76_06125: NADH-quinone oxidoreductase subunit
* IRL76_06120: NADH-quinone oxidoreductase subunit

[Modules complete in this genome]
* Cytochrome c oxidase, cbb3-type (M00156)
* NADH:quinone oxidoreductase, prokaryotes (M00144)
* Succinate dehydrogenase, prokaryotes (M00149)
* Cytochrome bc1 complex respiratory unit (M00151)
* Cytochrome c oxidase, prokaryotes (M00155)
* F-type ATPase, prokaryotes and chloroplasts (M00157)
